# Lysine biosynthesis - Helicobacter bizzozeronii
KEGG pathway hbi00300
Organism: Helicobacter bizzozeronii (Prokaryotes > Bacteria > Campylobacterota > Helicobacter)
The steps and any description are KEGG's general ones. This genome's genes are matched to them by orthology.
Class: Metabolism > Amino acid metabolism

[Lysine biosynthesis, succinyl-DAP pathway, aspartate => lysine (module M00016, complete in this genome)]
(1) L-Aspartate => 4-Phospho-L-aspartate. ATP + L-Aspartate <=> ADP + 4-Phospho-L-aspartate (R00480, EC 2.7.2.4). Catalysed by aspartate kinase: HBZC1_13840.
(2) 4-Phospho-L-aspartate => L-Aspartate 4-semialdehyde. L-Aspartate 4-semialdehyde + Orthophosphate + NADP+ <=> 4-Phospho-L-aspartate + NADPH + H+ (R02291, EC 1.2.1.11). Catalysed by aspartate-semialdehyde dehydrogenase: HBZC1_06940.
(3) L-Aspartate 4-semialdehyde => (2S,4S)-4-Hydroxy-2,3,4,5-tetrahydrodipicolinate. L-Aspartate 4-semialdehyde + Pyruvate <=> (2S,4S)-4-Hydroxy-2,3,4,5-tetrahydrodipicolinate + H2O (R10147, EC 4.3.3.7). Catalysed by 4-hydroxy-tetrahydrodipicolinate synthase: HBZC1_04440.
(4) (2S,4S)-4-Hydroxy-2,3,4,5-tetrahydrodipicolinate => 2,3,4,5-Tetrahydrodipicolinate. 2,3,4,5-Tetrahydrodipicolinate + NAD+ + H2O <=> (2S,4S)-4-Hydroxy-2,3,4,5-tetrahydrodipicolinate + NADH + H+ (R04198, EC 1.17.1.8). Catalysed by 4-hydroxy-tetrahydrodipicolinate reductase: HBZC1_16300. Alternatively: 2,3,4,5-Tetrahydrodipicolinate + NADP+ + H2O <=> (2S,4S)-4-Hydroxy-2,3,4,5-tetrahydrodipicolinate + NADPH + H+ (R04199, EC 1.17.1.8). Catalysed by 4-hydroxy-tetrahydrodipicolinate reductase: HBZC1_16300.
(5) 2,3,4,5-Tetrahydrodipicolinate => N-Succinyl-2-L-amino-6-oxoheptanedioate. Succinyl-CoA + 2,3,4,5-Tetrahydrodipicolinate + H2O <=> CoA + N-Succinyl-2-L-amino-6-oxoheptanedioate (R04365, EC 2.3.1.117). Catalysed by 2,3,4,5-tetrahydropyridine-2,6-dicarboxylate N-succinyltransferase: HBZC1_09710.
(6) N-Succinyl-2-L-amino-6-oxoheptanedioate <=> N-Succinyl-LL-2,6-diaminoheptanedioate. N-Succinyl-LL-2,6-diaminoheptanedioate + 2-Oxoglutarate <=> N-Succinyl-2-L-amino-6-oxoheptanedioate + L-Glutamate (R04475, EC 2.6.1.17). Catalysed by N-succinyldiaminopimelate aminotransferase: HBZC1_16180.
(7) N-Succinyl-LL-2,6-diaminoheptanedioate => LL-2,6-Diaminoheptanedioate. N-Succinyl-LL-2,6-diaminoheptanedioate + H2O <=> Succinate + LL-2,6-Diaminoheptanedioate (R02734, EC 3.5.1.18). Catalysed by succinyl-diaminopimelate desuccinylase: HBZC1_10830.
(8) LL-2,6-Diaminoheptanedioate <=> meso-2,6-Diaminoheptanedioate (R02735, EC 5.1.1.7). Catalysed by diaminopimelate epimerase: HBZC1_02860.
(9) meso-2,6-Diaminoheptanedioate => L-Lysine. meso-2,6-Diaminoheptanedioate <=> L-Lysine + CO2 (R00451, EC 4.1.1.20). Catalysed by diaminopimelate decarboxylase: HBZC1_18700.

[Further reactions]
meso-2,6-Diaminoheptanedioate => UDP-N-acetylmuramoyl-L-alanyl-gamma-D-glutamyl-meso-2,6-diaminopimelate. ATP + UDP-N-acetylmuramoyl-L-alanyl-D-glutamate + meso-2,6-Diaminoheptanedioate <=> ADP + Orthophosphate + UDP-N-acetylmuramoyl-L-alanyl-gamma-D-glutamyl-meso-2,6-diaminopimelate (R02788, EC 6.3.2.13). Catalysed by UDP-N-acetylmuramoyl-L-alanyl-D-glutamate--2,6-diaminopimelate ligase: HBZC1_07650.
UDP-N-acetylmuramoyl-L-alanyl-gamma-D-glutamyl-meso-2,6-diaminopimelate => UDP-N-acetylmuramoyl-L-alanyl-D-glutamyl-6-carboxy-L-lysyl-D-alanyl-D-alanine. ATP + UDP-N-acetylmuramoyl-L-alanyl-gamma-D-glutamyl-meso-2,6-diaminopimelate + D-Alanyl-D-alanine <=> ADP + Orthophosphate + UDP-N-acetylmuramoyl-L-alanyl-D-glutamyl-6-carboxy-L-lysyl-D-alanyl-D-alanine (R04617, EC 6.3.2.10). Catalysed by UDP-N-acetylmuramoyl-tripeptide--D-alanyl-D-alanine ligase: HBZC1_03430.
L-Homoserine <=> L-Aspartate 4-semialdehyde. L-Homoserine + NAD+ <=> L-Aspartate 4-semialdehyde + NADH + H+ (R01773, EC 1.1.1.3). Catalysed by homoserine dehydrogenase: HBZC1_16340.
L-Homoserine <=> L-Aspartate 4-semialdehyde. L-Homoserine + NADP+ <=> L-Aspartate 4-semialdehyde + NADPH + H+ (R01775, EC 1.1.1.3). Catalysed by homoserine dehydrogenase: HBZC1_16340.

[Modules complete in this genome]
Lysine biosynthesis, succinyl-DAP pathway, aspartate => lysine (M00016)
